suberin monomers biosynthesis

Organism: Brassica rapa FPsc
Source: Brapa_FPscCyc table of 20180702 (computationally predicted pathway/genome database)

Identifier: PWY-1121
Pathway class: Metabolic Clusters; Plant Cell Structures
Linked pathways: docosanoyl-CoA -> very long chain fatty acid biosynthesis II; palmitoyl-CoA -> palmitate biosynthesis II (bacteria and plants); oleoyl-CoA -> oleate biosynthesis I (plants); L-phenylalanine -> L-phenylalanine biosynthesis II
Evidence in the reference record: experimental
References: PMID 19525321

Summary (from the reference record of this pathway):
Suberin is a polymeric plant cell wall constituent mainly found in the epidermal tissues of underground plant parts. Suberin consists of two domains, a polyaromatic and a polyaliphatic domain. The polyaromatics are predominately located within the primary cell wall, and the polyaliphatics are located between the primary cell wall and the plasmalemma. The two domains are supposed to be cross-linked. The exact qualitative and quantitative composition of suberin monomers varies in different species. The major monomers found in the potato tuber polyaliphatics are ω-hydroxyacids (mainly 18-hydroxyoleate) and α,ω-diacids (mainly octadecenedioate). The monomers of the polyaromatics are hydroxycinnamic acids and derivatives. N-feruloyltyramine is a major aromatic monomer found in suberized potato tubers. In addition to the aromatics and aliphatics components, glycerol has been reported a major suberin component in potato. The role of glycerol is proposed to interlink aliphatic monomers, and possibly also to link polyaliphatics to polyaromatics, during suberin polymer assembly. The polymerization step of aromatic monomers has been shown to involve a peroxidase reaction. Note that the biosynthesis of suberin aliphatic monomers shares the same upstream reactions with cutin biosynthesis, and the biosynthesis of aromatics shares the same upstream reactions with lignin biosynthesis. Although both suberin and cutin contain aliphatic monomers, suberin differs from cutin by the chain length of aliphatic monomers, which can range from C16 to C32. The pathway depicted here represents the biosynthesis of the major suberin monomers, namely 18-hydroxyoleate, octadecenedioate, and N-feruloyltyramine, characterized in potato, as well as very long chain aliphatic monomers found in many plants.

Reaction steps:
1. L-phenylalanine => trans-cinnamate + ammonium (EC 4.3.1.25, 4.3.1.24; PHENYLALANINE-AMMONIA-LYASE-RXN)
   enzyme: phenylalanine ammonia-lyase, encoded by Brara.B00135, Brara.B00136, Brara.D00537, Brara.D01245, Brara.D02252, Brara.E00793, Brara.E03023, Brara.G01580, Brara.I03617
2. H+ + trans-cinnamate + dioxygen + NADPH => H2O + NADP+ + 4-coumarate (EC 1.14.13.11; TRANS-CINNAMATE-4-MONOOXYGENASE-RXN)
   enzyme: cinnamate 4-hydroxylase, encoded by Brara.C01560, Brara.C01561, Brara.D01819, Brara.D01820, Brara.E01283
3. H+ + 4-coumarate + NADPH + dioxygen => trans-caffeate + H2O + NADP+ (EC 1.14.14.96; RXN-1103)
   enzyme: 4-coumarte,NADPH:oxygen oxidoreductase (3-hydroxylating), encoded by Brara.C02206, Brara.D02493, Brara.E00193, Brara.J02349
4. trans-caffeate + coenzyme A + ATP => (E)-caffeoyl-CoA + AMP + diphosphate (EC 6.2.1.12; RXN-1126)
   no enzyme is linked to this step in the database
5. S-adenosyl-L-methionine + (E)-caffeoyl-CoA => H+ + feruloyl-CoA + S-adenosyl-L-homocysteine (EC 2.1.1.104; CAFFEOYL-COA-O-METHYLTRANSFERASE-RXN)
   enzyme: caffeoyl-CoA 3-O-methyltransferase, encoded by Brara.A01617, Brara.B01753, Brara.G02754, Brara.H01233, Brara.H02089, Brara.I04283, Brara.K00964
6. S-adenosyl-L-methionine + trans-caffeate => H+ + ferulate + S-adenosyl-L-homocysteine (EC 2.1.1.68; RXN-1104)
   enzyme: caffeate O-methyltransferase, encoded by Brara.A01745, Brara.A01973, Brara.B01423, Brara.C01364, Brara.H00616, Brara.H00617, Brara.J00896, Brara.J00898, Brara.K00070
   follows step 3
7. ferulate + ATP + coenzyme A => feruloyl-CoA + AMP + diphosphate (EC 6.2.1.34; 6.2.1.34-RXN)
   enzyme: feruloyl-CoA synthetase, encoded by Brara.C03823, Brara.C03824, Brara.E01620, Brara.E02089, Brara.G02592
8. feruloyl-CoA + tyramine => H+ + N-feruloyltyramine + coenzyme A (EC 2.3.1.110; TYRAMINE-N-FERULOYLTRANSFERASE-RXN)
   no enzyme is linked to this step in the database
   follows step 5
9. oleoyl-CoA + H2O => H+ + oleate + coenzyme A (EC 3.1.2.2; RXN-9666)
   enzyme: palmitoyl-CoA hydrolase, encoded by Brara.J00243, Brara.I00398, Brara.H03057, Brara.H00178, Brara.E01342, Brara.D01839, Brara.D00117, Brara.C02904, Brara.B02560, Brara.A03073
   enzyme: oleoyl-CoA thioesterase, encoded by Brara.J00026
10. oleate + dioxygen + a reduced [NADPH-hemoprotein reductase] => 18-hydroxyoleate + an oxidized [NADPH-hemoprotein reductase] + H2O (EC 1.14.14.80; RXN-16400)
   enzyme: long-chain fatty acid omega-monooxygenase, encoded by Brara.G02879
11. 18-hydroxyoleate + NADP+ => 18-oxo-oleate + NADPH + H+ (EC 1.1.1; RXN-16416)
   no enzyme is linked to this step in the database
12. 18-oxo-oleate + NADP+ + H2O => α,ω-9Z-octadecenedioate + NADPH + 2 H+ (EC 1.2.1; RXN-16417)
   no enzyme is linked to this step in the database
13. α,ω-9Z-octadecenedioate + coenzyme A + ATP => ω-carboxy-(9Z)-octadec-9-enoyl-CoA + diphosphate + AMP (EC 6.2.1.3; RXN-16418)
   no enzyme is linked to this step in the database
14. palmitoyl-CoA + H2O => H+ + palmitate + coenzyme A (EC 3.1.2.2; PALMITOYL-COA-HYDROLASE-RXN)
   enzyme: palmitoyl-CoA thioesterase, encoded by Brara.B02525, Brara.C02626, Brara.I03564, Brara.I00398, Brara.D01839, Brara.J00026, Brara.C02904, Brara.B02560
   enzyme: palmitoyl-CoA hydrolase, encoded by Brara.J00243, Brara.H03057, Brara.H00178, Brara.E01342, Brara.D00117, Brara.A03073
15. palmitate + dioxygen + a reduced [NADPH-hemoprotein reductase] => 16-hydroxypalmitate + an oxidized [NADPH-hemoprotein reductase] + H2O (EC 1.14.14.80; RXN-16398)
   enzyme: long-chain fatty acid omega-monooxygenase, encoded by Brara.G02879
16. 16-hydroxypalmitate + coenzyme A + ATP => 16-hydroxypalmitoyl-CoA + diphosphate + AMP (EC 6.2.1.3; RXN-16389)
   enzyme: long-chain-fatty-acid--CoA ligase, encoded by Brara.I02551, Brara.I01297, Brara.I01196, Brara.G02142, Brara.F02856, Brara.E03323, Brara.E02536, Brara.E01703, Brara.E00062, Brara.D02836, Brara.C04007, Brara.C03135, Brara.B02745, Brara.A03074, Brara.A01389, Brara.K01290, Brara.F01464, Brara.E02478, Brara.B01633, Brara.A03665
17. docosanoyl-CoA + NADPH + dioxygen + H+ => 22-hydroxy-docosanoyl-CoA + NADP+ + H2O (EC 1.14.13; RXN-12155)
   enzyme: behenate ω-hydroxylase, encoded by Brara.B03727, Brara.C04185, Brara.F00811, Brara.H02618, Brara.I02172, Brara.I03046
18. 22-hydroxy-docosanoyl-CoA + NADP+ => 22-oxo-docosanoyl-CoA + NADPH + H+ (EC 1.1.1; RXN-12156)
   no enzyme is linked to this step in the database
19. 22-oxo-docosanoyl-CoA + NADP+ + H2O => 22-carboxy-docosanoyl-CoA + NADPH + 2 H+ (EC 1.2.1; RXN-12157)
   no enzyme is linked to this step in the database

Genes (80): Brara.B00135, Brara.B00136, Brara.D00537, Brara.D01245, Brara.D02252, Brara.E00793, Brara.E03023, Brara.G01580, Brara.I03617, Brara.C01560, Brara.C01561, Brara.D01819, Brara.D01820, Brara.E01283, Brara.C02206, Brara.D02493, Brara.E00193, Brara.J02349, Brara.A01617, Brara.B01753, Brara.G02754, Brara.H01233, Brara.H02089, Brara.I04283, Brara.K00964, Brara.A01745, Brara.A01973, Brara.B01423, Brara.C01364, Brara.H00616, Brara.H00617, Brara.J00896, Brara.J00898, Brara.K00070, Brara.C03823, Brara.C03824, Brara.E01620, Brara.E02089, Brara.G02592, Brara.J00243, Brara.J00026, Brara.I00398, Brara.H03057, Brara.H00178, Brara.E01342, Brara.D01839, Brara.D00117, Brara.C02904, Brara.B02560, Brara.A03073, Brara.G02879, Brara.B02525, Brara.C02626, Brara.I03564, Brara.I02551, Brara.I01297, Brara.I01196, Brara.G02142, Brara.F02856, Brara.E03323, Brara.E02536, Brara.E01703, Brara.E00062, Brara.D02836, Brara.C04007, Brara.C03135, Brara.B02745, Brara.A03074, Brara.A01389, Brara.K01290, Brara.F01464, Brara.E02478, Brara.B01633, Brara.A03665, Brara.B03727, Brara.C04185, Brara.F00811, Brara.H02618, Brara.I02172, Brara.I03046
